L-methionine biosynthesis via salvage pathway in Rugamonas apoptosis

Class: Amino-acid biosynthesis. Proteins placed by automatic annotation (unreviewed entries).

Other members. Genes: H3H39_02415 (A0A7W2IIP3)
